One subsystem of AGORA2 Clostridium stercorarium subsp stercorarium DSM 8532, a genome-scale metabolic model of Clostridium stercorarium subsp stercorarium DSM 8532, version 2.01: 3 reactions and 5 genes.

1. Glyoxylate Oxidase
   glyoxylate + H2O + NAD+ => 2 H+ + NADH + oxalate(2-)  (cytosol)
   Genes: CLST_RS10155
   MetaNetX MNXR100304

2. Phosphoglycolate Phosphatase, EC 3.1.3.18
   2-phosphonatoglycolate(3-) + H2O => glycolate + phosphate  (cytosol)
   Genes: CLST_RS08910 or CLST_RS09790
   MetaNetX MNXR4193

3. L(+)-tartrate dehydratase, EC 4.2.1.32
   L-tartrate => H2O + Oxaloacetate  (cytosol)
   Genes: CLST_RS05865 or CLST_RS05475
   MetaNetX MNXR8544

Subsystem: Glyoxylate and dicarboxylate metabolism